Organism: Microbacterium saperdae. Proteins placed by automatic annotation (unreviewed entries).

Sub-pathway: D-alanine from L-alanine
Step 1 of 1: alanine racemase (EC 5.1.1.1). Genes: FB560_3646 (A0A543BBM9), FB560_2781 (A0A543BQL0)
  L-alanine = D-alanine [RHEA:20249]

Pathway: D-alanine biosynthesis (amino-acid biosynthesis) in Microbacterium saperdae.
